A KEGG organism pathway
Organism: Vibrio aestuarianus 08_114_4T3 (Prokaryotes > Bacteria > other Gammaproteobacteria > Vibrionales)
Projected from a reference pathway through KEGG orthologs, so not all of it need apply to this organism.
Only part of this genome's gene assignments is listed here.

Genes:
- dnaE (MCL31_10640): DNA polymerase III subunit alpha [K02337; EC 2.7.7.7]
- dnaN (MCL31_06830): DNA polymerase III subunit beta [K02338; EC 2.7.7.7]
- rnhA (MCL31_10740): ribonuclease HI [K03469; EC 3.1.26.4]
- rnhB (MCL31_10635): ribonuclease HII [K03470; EC 3.1.26.4]

This pathway is DNA replication - Vibrio aestuarianus 08_114_4T3.
KEGG pathway vaes03030
Class: Genetic Information Processing > Replication and repair

A complex network of interacting proteins and enzymes is required for DNA replication. Generally, DNA replication follows a multistep enzymatic pathway. At the DNA replication fork, a DNA helicase (DnaB or MCM complex) precedes the DNA synthetic machinery and unwinds the duplex parental DNA in cooperation with the SSB or RPA. On the leading strand, replication occurs continuously in a 5 to 3 direction, whereas on the lagging strand, DNA replication occurs discontinuously by synthesis and joining of short Okazaki fragments. In prokaryotes, the leading strand replication apparatus consists of a DNA polymerase (pol III core), a sliding clamp (beta), and a clamp loader (gamma delta complex). The DNA primase (DnaG) is needed to form RNA primers. Normally, during replication of the lagging-strand DNA template, an RNA primer is removed either by an RNase H or by the 5 to 3 exonuclease activity of DNA pol I, and the DNA ligase joins the Okazaki fragments. In eukaryotes, three DNA polymerases (alpha, delta, and epsilon) have been identified. DNA primase forms a permanent complex with DNA polymerase alpha. PCNA and RFC function as a clamp and a clamp loader. FEN 1 and RNase H1 remove the RNA from the Okazaki fragments and DNA ligase I joins the DNA.
